Organism: Penicillium brasilianum. Proteins placed by automatic annotation (unreviewed entries).

Sub-pathway: D-glyceraldehyde 3-phosphate and acetaldehyde from 2-deoxy-alpha-D-ribose 1-phosphate
Step 2 of 2: deoxyribose-phosphate aldolase (EC 4.1.2.4). Genes: PMG11_00098 (A0A0F7TBF9), PMG11_05905 (A0A0F7TKS5)
  2-deoxy-D-ribose 5-phosphate = D-glyceraldehyde 3-phosphate + acetaldehyde [RHEA:12821]

Pathway: 2-deoxy-D-ribose 1-phosphate degradation (carbohydrate degradation) in Penicillium brasilianum.
